Complex: Predicted complex AAR2-AKAP7-CCDC97-CD2BP2 and others
Organism: Homo sapiens
Complex Portal accession: CPX-13070

Components:
- PRMT5 (Protein arginine N-methyltransferase 5, UniProt O14744)
- GEMIN2 (Gem-associated protein 2, UniProt O14893)
- LSM1 (U6 snRNA-associated Sm-like protein LSm1, UniProt O15116)
- PRPF4 (U4/U6 small nuclear ribonucleoprotein Prp4, UniProt O43172)
- SART1 (U4/U6.U5 tri-snRNP-associated protein 1, UniProt O43290)
- PRPF3 (U4/U6 small nuclear ribonucleoprotein Prp3, UniProt O43395)
- PPIH (Peptidyl-prolyl cis-trans isomerase H, UniProt O43447)
- HTATSF1 (17S U2 SnRNP complex component HTATSF1, UniProt O43719)
- WBP4 (WW domain-binding protein 4, UniProt O75554)
- SNRNP200 (U5 small nuclear ribonucleoprotein 200 kDa helicase, UniProt O75643)
- PRPF6 (Pre-mRNA-processing factor 6, UniProt O94906)
- SNUPN (Snurportin-1, UniProt O95149)
- CD2BP2 (CD2 antigen cytoplasmic tail-binding protein 2, UniProt O95400)
- LSM8 (U6 snRNA-associated Sm-like protein LSm8, UniProt O95777)
- ECD (Protein ecdysoneless homolog, UniProt O95905)
- SNRPB2 (U2 small nuclear ribonucleoprotein B'', UniProt P08579)
- SNRPA (U1 small nuclear ribonucleoprotein A, UniProt P09012)
- SNRPC (U1 small nuclear ribonucleoprotein C, UniProt P09234)
- SNRPA1 (U2 small nuclear ribonucleoprotein A', UniProt P09661)
- SNRPB (Small nuclear ribonucleoprotein-associated proteins B and B', UniProt P14678)
- COIL (Coilin, UniProt P38432)
- CLNS1A (Methylosome subunit pICln, UniProt P54105)
- SNU13 (NHP2-like protein 1, UniProt P55769)
- GEMIN4 (Gem-associated protein 4, UniProt P57678)
- SNRPE (Small nuclear ribonucleoprotein E, UniProt P62304)
- SNRPF (Small nuclear ribonucleoprotein F, UniProt P62306)
- SNRPG (Small nuclear ribonucleoprotein G, UniProt P62308)
- LSM3 (U6 snRNA-associated Sm-like protein LSm3, UniProt P62310)
- LSM6 (U6 snRNA-associated Sm-like protein LSm6, UniProt P62312)
- SNRPD1 (Small nuclear ribonucleoprotein Sm D1, UniProt P62314)
- SNRPD2 (Small nuclear ribonucleoprotein Sm D2, UniProt P62316)
- SNRPD3 (Small nuclear ribonucleoprotein Sm D3, UniProt P62318)
- SNRPN (Small nuclear ribonucleoprotein-associated protein N, UniProt P63162)
- LSM11 (U7 snRNA-associated Sm-like protein LSm11, UniProt P83369)
- TXNL4A (Thioredoxin-like protein 4A, UniProt P83876)
- SF3A3 (Splicing factor 3A subunit 3, UniProt Q12874)
- IK (Protein Red, UniProt Q13123)
- SART3 (Spliceosome associated factor 3, U4/U6 recycling protein, UniProt Q15020)
- EFTUD2 (116 kDa U5 small nuclear ribonucleoprotein component, UniProt Q15029)
- SF3B3 (Splicing factor 3B subunit 3, UniProt Q15393)
- SF3B4 (Splicing factor 3B subunit 4, UniProt Q15427)
- SF3A2 (Splicing factor 3A subunit 2, UniProt Q15428)
- SF3A1 (Splicing factor 3A subunit 1, UniProt Q15459)
- ZRSR2 (U2 small nuclear ribonucleoprotein auxiliary factor 35 kDa subunit-related protein 2, UniProt Q15696)
- SNRNP35 (U11/U12 small nuclear ribonucleoprotein 35 kDa protein, UniProt Q16560)
- SMN1 (Survival motor neuron protein, UniProt Q16637)
- USP39 (Ubiquitin carboxyl-terminal hydrolase 39, UniProt Q53GS9)
- EAPP (E2F-associated phosphoprotein, UniProt Q56P03)
- SNRNP48 (U11/U12 small nuclear ribonucleoprotein 48 kDa protein, UniProt Q6IEG0)
- PRPF8 (Pre-mRNA-processing-splicing factor 8, UniProt Q6P2Q9)
- DDX46 (Probable ATP-dependent RNA helicase DDX46, UniProt Q7L014)
- PHF5A (PHD finger-like domain-containing protein 5A, UniProt Q7RTV0)
- PATL1 (Protein PAT1 homolog 1, UniProt Q86TB9)
- CENATAC (Centrosomal AT-AC splicing factor, UniProt Q86UT8)
- DDX42 (ATP-dependent RNA helicase DDX42, UniProt Q86XP3)
- CMTR2 (Cap-specific mRNA (nucleoside-2'-O-)-methyltransferase 2, UniProt Q8IYT2)
- ZGPAT (Zinc finger CCCH-type with G patch domain-containing protein, UniProt Q8N5A5)
- PDCD7 (Programmed cell death protein 7, UniProt Q8N8D1)
- GPATCH11 (G patch domain-containing protein 11, UniProt Q8N954)
- ZNF511 (Zinc finger protein 511, UniProt Q8NB15)
- GEMIN5 (Gem-associated protein 5, UniProt Q8TEQ6)
- SNRNP27 (U4/U6.U5 small nuclear ribonucleoprotein 27 kDa protein, UniProt Q8WVK2)
- PRPF31 (U4/U6 small nuclear ribonucleoprotein Prp31, UniProt Q8WWY3)
- GEMIN6 (Gem-associated protein 6, UniProt Q8WXD5)
- LSM10 (U7 snRNA-associated Sm-like protein LSm10, UniProt Q969L4)
- TMCO6 (Transmembrane and coiled-coil domain-containing protein 6, UniProt Q96DC7)
- SNRNP40 (U5 small nuclear ribonucleoprotein 40 kDa protein, UniProt Q96DI7)
- CCDC97 (Coiled-coil domain-containing protein 97, UniProt Q96F63)
- TOE1 (Target of EGR1 protein 1, UniProt Q96GM8)
- RSRC1 (Serine/Arginine-related protein 53, UniProt Q96IZ7)
- RNPC3 (RNA-binding region-containing protein 3, UniProt Q96LT9)
- TGS1 (Trimethylguanosine synthase, UniProt Q96RS0)
- WDR77 (Methylosome protein WDR77, UniProt Q9BQA1)
- RIOK1 (Serine/threonine-protein kinase RIO1, UniProt Q9BRS2)
- RBM42 (RNA-binding protein 42, UniProt Q9BTD8)
- DDX23 (Probable ATP-dependent RNA helicase DDX23, UniProt Q9BUQ8)
- SNRNP25 (U11/U12 small nuclear ribonucleoprotein 25 kDa protein, UniProt Q9BV90)
- SF3B5 (Splicing factor 3B subunit 5, UniProt Q9BWJ5)
- SLC4A1AP (Kanadaptin, UniProt Q9BWU0)
- TUT1 (Speckle targeted PIP5K1A-regulated poly(A) polymerase, UniProt Q9H6E5)
- GEMIN7 (Gem-associated protein 7, UniProt Q9H840)
- PRKRIP1 (PRKR-interacting protein 1, UniProt Q9H875)
- GEMIN8 (Gem-associated protein 8, UniProt Q9NWZ8)
- AKAP7 (A-kinase anchor protein 7 isoform gamma, UniProt Q9P0M2)
- NCDN (Neurochondrin, UniProt Q9UBB6)
- TFIP11 (Tuftelin-interacting protein 11, UniProt Q9UBB9)
- ZMAT5 (Zinc finger matrin-type protein 5, UniProt Q9UDW3)
- DDX20 (Probable ATP-dependent RNA helicase DDX20, UniProt Q9UHI6)
- LSM7 (U6 snRNA-associated Sm-like protein LSm7, UniProt Q9UK45)
- AAR2 (Protein AAR2 homolog, UniProt Q9Y312)
- LSM2 (U6 snRNA-associated Sm-like protein LSm2, UniProt Q9Y333)
- SF3B6 (Splicing factor 3B subunit 6, UniProt Q9Y3B4)
- STRAP (Serine-threonine kinase receptor-associated protein, UniProt Q9Y3F4)
- LSM5 (U6 snRNA-associated Sm-like protein LSm5, UniProt Q9Y4Y9)
- LSM4 (U6 snRNA-associated Sm-like protein LSm4, UniProt Q9Y4Z0)
- PAXBP1 (PAX3- and PAX7-binding protein 1, UniProt Q9Y5B6)
- TSSC4 (U5 small nuclear ribonucleoprotein TSSC4, UniProt Q9Y5U2)

hu.MAP: huMAP3_08980.1
Evidence: machine learning method evidence used in automatic assertion (ECO:0008004)